Organism: Pseudomonas endophytica. Proteins placed by automatic annotation (unreviewed entries).

Sub-pathway: ppGpp from GDP
Step 1 of 1: guanosine-3',5'-bis(diphosphate) 3'-diphosphatase (EC 3.1.7.2). Genes: AQS70_10180 (A0A0N8VSJ3)
  guanosine 3',5'-bis(diphosphate) + H2O = GDP + diphosphate + H(+) [RHEA:14253]

Pathway: ppGpp biosynthesis (purine metabolism) in Pseudomonas endophytica.
